# Riboflavin metabolism - Nosocomiicoccus ampullae
KEGG pathway namp00740
Organism: Nosocomiicoccus ampullae (Prokaryotes > Bacteria > Bacilli > Nosocomiicoccus)
Projected from a reference pathway through KEGG orthologs, so not all of it need apply to this organism.
Class: Metabolism > Metabolism of cofactors and vitamins

## Riboflavin biosynthesis, plants and bacteria, GTP => riboflavin/FMN/FAD (module M00125, complete in this genome)
1. GTP => 2,5-Diamino-6-(5-phospho-D-ribosylamino)pyrimidin-4(3H)-one. GTP + 4 H2O <=> Formate + 2,5-Diamino-6-(5-phospho-D-ribosylamino)pyrimidin-4(3H)-one + 2 Orthophosphate (R00425, EC 3.5.4.25). Catalysed by 3,4-dihydroxy 2-butanone 4-phosphate synthase / GTP cyclohydrolase II: ribB (KPF49_00235).
2. 2,5-Diamino-6-(5-phospho-D-ribosylamino)pyrimidin-4(3H)-one => 5-Amino-6-(5'-phosphoribosylamino)uracil. 2,5-Diamino-6-(5-phospho-D-ribosylamino)pyrimidin-4(3H)-one + H2O <=> 5-Amino-6-(5'-phosphoribosylamino)uracil + Ammonia (R03459, EC 3.5.4.26). Catalysed by diaminohydroxyphosphoribosylaminopyrimidine deaminase / 5-amino-6-(5-phosphoribosylamino)uracil reductase: ribD (KPF49_00245).
3. 5-Amino-6-(5'-phosphoribosylamino)uracil => 5-Amino-6-(5'-phospho-D-ribitylamino)uracil. 5-Amino-6-(5'-phospho-D-ribitylamino)uracil + NADP+ <=> 5-Amino-6-(5'-phosphoribosylamino)uracil + NADPH + H+ (R03458, EC 1.1.1.193). Catalysed by diaminohydroxyphosphoribosylaminopyrimidine deaminase / 5-amino-6-(5-phosphoribosylamino)uracil reductase: ribD.
4. 5-Amino-6-(5'-phospho-D-ribitylamino)uracil => 5-Amino-6-(1-D-ribitylamino)uracil. 5-Amino-6-(5'-phospho-D-ribitylamino)uracil + H2O <=> 5-Amino-6-(1-D-ribitylamino)uracil + Orthophosphate (R07280, EC 3.1.3.104). Catalysed by 5-amino-6-(5-phospho-D-ribitylamino)uracil phosphatase: KPF49_01850.
5. New starting compound: D-Ribulose 5-phosphate => L-3,4-Dihydroxybutan-2-one 4-phosphate. D-Ribulose 5-phosphate <=> L-3,4-Dihydroxybutan-2-one 4-phosphate + Formate (R07281, EC 4.1.99.12). Catalysed by 3,4-dihydroxy 2-butanone 4-phosphate synthase / GTP cyclohydrolase II: ribB.
6. 5-Amino-6-(1-D-ribitylamino)uracil + L-3,4-Dihydroxybutan-2-one 4-phosphate => 6,7-Dimethyl-8-(D-ribityl)lumazine. 5-Amino-6-(1-D-ribitylamino)uracil + L-3,4-Dihydroxybutan-2-one 4-phosphate <=> 6,7-Dimethyl-8-(D-ribityl)lumazine + 2 H2O + Orthophosphate (R04457, EC 2.5.1.78). Catalysed by 6,7-dimethyl-8-ribityllumazine synthase: ribH (KPF49_00230).
7. 6,7-Dimethyl-8-(D-ribityl)lumazine => Riboflavin. 2 6,7-Dimethyl-8-(D-ribityl)lumazine <=> Riboflavin + 5-Amino-6-(1-D-ribitylamino)uracil (R00066, EC 2.5.1.9). Catalysed by riboflavin synthase: KPF49_00240.
8. Riboflavin => FMN. ATP + Riboflavin <=> ADP + FMN (R00549, EC 2.7.1.26). Catalysed by riboflavin kinase / FMN adenylyltransferase: KPF49_03035.
9. FMN => FAD. ATP + FMN <=> Diphosphate + FAD (R00161, EC 2.7.7.2). Catalysed by riboflavin kinase / FMN adenylyltransferase: KPF49_03035.

## Further reactions
  FMN => Reduced FMN. Reduced FMN + NADP+ <=> FMN + NADPH + H+ (R05706, EC 1.5.1.38). Catalysed by FMN reductase: KPF49_00835; FMN reductase (NADPH): nfsA (KPF49_05655).
  Dimethylallyl diphosphate => Dimethylallyl phosphate. Dimethylallyl diphosphate + H2O <=> Dimethylallyl phosphate + Orthophosphate (R12896, EC 3.6.1.-). Catalysed by ADP-ribose diphosphatase: KPF49_04060.
  Prenol => Dimethylallyl phosphate. Prenol + ATP <=> Dimethylallyl phosphate + ADP (R12897, EC 2.7.1.-). Catalysed by hydroxyethylthiazole kinase: KPF49_00780.

## Compounds on the reference map, across all species
FAD; GTP; FMN; D-Ribulose 5-phosphate; Dimethylallyl diphosphate; Riboflavin; Ribitol; Reduced riboflavin; 5-Amino-6-(5'-phosphoribosylamino)uracil; 2,5-Diamino-6-(5-phospho-D-ribosylamino)pyrimidin-4(3H)-one; FADH2; Prenol; Lumichrome; Reduced FMN; Dimethylbenzimidazole; 6,7-Dimethyl-8-(D-ribityl)lumazine; 5-Amino-6-(5'-phospho-D-ribitylamino)uracil; 5-Amino-6-(1-D-ribitylamino)uracil; 7-Hydroxy-6-methyl-8-ribityllumazine; L-3,4-Dihydroxybutan-2-one 4-phosphate; 2-Amino-5-formylamino-6-(5-phospho-D-ribosylamino)pyrimidin-4(3H)-one; 2,5-Diamino-6-(5-phospho-D-ribitylamino)pyrimidin-4(3H)-one; Dimethylallyl phosphate; Prenylated FMNH2

## Modules complete in this genome
  Riboflavin biosynthesis, plants and bacteria, GTP => riboflavin/FMN/FAD (M00125)

## Related pathways
  Pentose phosphate pathway; Purine metabolism; Porphyrin metabolism; Terpenoid backbone biosynthesis
